Organism: Zoysia japonica ssp. nagirizaki
Source: MapMan bin assignment (PLAZA 5.0)

Ribonuclease activities (13):
Zjn_sc00005.1.g03130.1.sm.mkhc, Zjn_sc00007.1.g12250.1.sm.mk, Zjn_sc00009.1.g07050.1.am.mkhc, Zjn_sc00011.1.g02770.1.am.mkhc, Zjn_sc00011.1.g07640.1.am.mkhc, Zjn_sc00017.1.g03790.1.sm.mkhc, Zjn_sc00029.1.g05310.1.sm.mkhc, Zjn_sc00031.1.g01800.1.am.mk, Zjn_sc00047.1.g02520.1.sm.mk, Zjn_sc00051.1.g01590.1.am.mkhc, Zjn_sc00099.1.g00250.1.sm.mkhc, Zjn_sc00120.1.g00160.1.sm.mk, Zjn_sc00196.1.g00030.1.sm.mkhc

Plastidial mRNA stabilisation (3):
Zjn_sc00044.1.g02750.1.sm.mkhc, Zjn_sc00135.1.g00030.1.am.mkhc, Zjn_sc00001.1.g02920.1.sm.mkhc

Modification (26):
Zjn_sc00026.1.g02180.1.sm.mkhc Zjn_sc00039.1.g03490.1.sm.mkhc Zjn_sc00006.1.g02750.1.cf.mkhc Zjn_sc00015.1.g06650.1.sm.mkhc Zjn_sc00141.1.g00620.1.am.mkhc Zjn_sc00005.1.g03120.1.sm.mkhc Zjn_sc00078.1.g01710.1.am.mkhc Zjn_sc00085.1.g00290.1.sm.mkhc Zjn_sc00551.1.g00010.1.sm.mkhc Zjn_sc00004.1.g01650.1.sm.mk Zjn_sc00007.1.g05890.1.sm.mkhc Zjn_sc00055.1.g01500.1.sm.mkhc Zjn_sc00067.1.g01700.1.am.mkhc Zjn_sc00186.1.g00090.1.sm.mkhc Zjn_sc00004.1.g09170.1.am.mkhc Zjn_sc00001.1.g01130.1.sm.mk Zjn_sc00035.1.g01470.1.sm.mkhc Zjn_sc00003.1.g10910.1.sm.mkhc Zjn_sc00207.1.g00090.1.am.mkhc Zjn_sc00038.1.g00260.1.am.mkhc Zjn_sc00053.1.g01470.1.sm.mkhc Zjn_sc00034.1.g03330.1.sm.mkhc Zjn_sc00009.1.g08710.1.sm.mkhc Zjn_sc00013.1.g01800.1.sm.mkhc Zjn_sc00015.1.g00520.1.am.mkhc
Zjn_sc00023.1.g03250.1.sm.mkhc

Pre-mRNA splicing (16):
Zjn_sc00006.1.g01340.1.sm.mkhc, Zjn_sc00008.1.g01770.1.sm.mk, Zjn_sc00009.1.g08990.1.sm.mk, Zjn_sc00011.1.g05460.1.am.mk, Zjn_sc00013.1.g06430.1.am.mk, Zjn_sc00013.1.g09110.1.sm.mkhc, Zjn_sc00022.1.g01850.1.am.mkhc, Zjn_sc00022.1.g04150.1.sm.mk, Zjn_sc00025.1.g01240.1.am.mk, Zjn_sc00027.1.g01290.1.am.mk, Zjn_sc00033.1.g00290.1.cf.mkhc, Zjn_sc00040.1.g02940.1.sm.mk, Zjn_sc00041.1.g01670.1.sm.mkhc, Zjn_sc00078.1.g00770.1.am.mk, Zjn_sc00096.1.g02090.1.am.mkhc, Zjn_sc00122.1.g00610.1.sm.mk

Post-transcriptional gene expression regulation (9):
Zjn_sc00001.1.g07470.1.sm.mkhc Zjn_sc00003.1.g08100.1.am.mk Zjn_sc00006.1.g00080.1.sm.mk Zjn_sc00012.1.g03160.1.sm.mkhc Zjn_sc00013.1.g10420.1.sm.mk Zjn_sc00056.1.g00940.1.am.mk Zjn_sc00067.1.g00200.1.sm.mk Zjn_sc00068.1.g00050.1.sm.mk Zjn_sc00246.1.g00040.1.sm.mk

MapMan bin: RNA processing > organelle machinery
Identifier: 16.11
Parent bin: RNA processing
Child terms with annotated genes: RNA processing > organelle machinery > ribonuclease activities (13); RNA processing > organelle machinery > plastidial mRNA stabilisation (3); RNA processing > organelle machinery > RNA modification (26); RNA processing > organelle machinery > pre-mRNA splicing (16); RNA processing > organelle machinery > post-transcriptional gene expression regulation (9)
